L-methionine biosynthesis via de novo pathway in Nocardioides zeae

Class: Amino-acid biosynthesis. Proteins placed by automatic annotation (unreviewed entries).

Sub-pathway: L-homoserine from L-aspartate
Step 1 of 3: aspartate kinase (EC 2.7.2.4). Genes: G3T38_20415 (A0A6P0HR25)
  L-aspartate + ATP = 4-phospho-L-aspartate + ADP [RHEA:23776]
Step 2 of 3: aspartate-semialdehyde dehydrogenase (EC 1.2.1.11). Genes: asd (G3T38_20410, A0A6P0HPI4)
  L-aspartate 4-semialdehyde + phosphate + NADP(+) = 4-phospho-L-aspartate + NADPH + H(+) [RHEA:24284]
Step 3 of 3: homoserine dehydrogenase (EC 1.1.1.3). Genes: G3T38_00260 (A0A6P0HE86)
  L-homoserine + NAD(+) = L-aspartate 4-semialdehyde + NADH + H(+) [RHEA:15757]
  L-homoserine + NADP(+) = L-aspartate 4-semialdehyde + NADPH + H(+) [RHEA:15761]

Sub-pathway: L-methionine from L-homocysteine (MetE route)
Step 1 of 1: 5-methyltetrahydropteroyltriglutamate--homocysteine S-methyltransferase (EC 2.1.1.14). Genes: metE (G3T38_03115, A0A6P0HEV1)
  5-methyltetrahydropteroyltri-L-glutamate + L-homocysteine = tetrahydropteroyltri-L-glutamate + L-methionine [RHEA:21196]

Sub-pathway: L-methionine from L-homocysteine (MetH route)
Step 1 of 1: methionine synthase (EC 2.1.1.13). Genes: metH (G3T38_09245, A0A6P0HLG3)
  (6S)-5-methyl-5,6,7,8-tetrahydrofolate + L-homocysteine = (6S)-5,6,7,8-tetrahydrofolate + L-methionine [RHEA:11172]

Sub-pathway: O-succinyl-L-homoserine from L-homoserine
Step 1 of 1: homoserine O-succinyltransferase (EC 2.3.1.46). Genes: metXS (G3T38_20650, A0A6P0HRN3)
  L-homoserine + succinyl-CoA = O-succinyl-L-homoserine + CoA [RHEA:22008]
